# McKusick-Kaufman syndrome

Organism: Mus musculus
Source: Rat Genome Database disease ontology annotations
Evidence codes: ISO sequence orthology

A syndrome characterized by neonatal onset of genitourinary malformations, especially hydrometrocolpos, polydactyly, and, more rarely, heart or gastrointestinal malformations that has material basis in homozygous or compound heterozygous mutation in MKKS on 20p12.2.

Genes annotated directly (1):
- Mkks (McKusick-Kaufman syndrome): ISO from CTD; ISO from OMIM; ISO from ClinVar PMID:10802661

Identifier: DOID:0111255
Synonyms: HMCS; hydrometrocolpos, postaxial polydactyly, and congenital heart malformation; hydrometrocolpos-postaxial polydactyly syndrome; hydrometrocolpos syndrome; MKKS
Parent terms: is a autosomal recessive disease; is a polydactyly; is a congenital heart disease; is a syndrome; is a uterine disease; is a Hydrocolpos; is a Multiple Abnormalities
